Polypeptide chain elongation in Leptospira tipperaryensis

Class: Protein biosynthesis. Proteins placed by automatic annotation (unreviewed entries).

Other members. Genes: efp (A0128_21415, A0A1D7V448)
